Organism: Eubacterium uniforme. Proteins placed by automatic annotation (unreviewed entries).

Sub-pathway: L-serine from 3-phospho-D-glycerate
Step 1 of 3: phosphoglycerate dehydrogenase (EC 1.1.1.95); 2-oxoglutarate reductase (EC 1.1.1.399). Genes: SAMN02745111_00023 (A0A1T4V3V0)
  (2R)-3-phosphoglycerate + NAD(+) = 3-phosphooxypyruvate + NADH + H(+) [RHEA:12641]
  (R)-2-hydroxyglutarate + NAD(+) = 2-oxoglutarate + NADH + H(+) [RHEA:49612]
Step 2 of 3: phosphoserine transaminase (EC 2.6.1.52). Genes: serC (SAMN02745111_00022, A0A1T4V3J8)
  O-phospho-L-serine + 2-oxoglutarate = 3-phosphooxypyruvate + L-glutamate [RHEA:14329]
  4-(phosphooxy)-L-threonine + 2-oxoglutarate = (R)-3-hydroxy-2-oxo-4-phosphooxybutanoate + L-glutamate [RHEA:16573]

Pathway: L-serine biosynthesis (amino-acid biosynthesis) in Eubacterium uniforme.
